# Carbohydrate metabolism > gluconeogenesis > cytosolic fructose-1,6-bisphosphatase

Organism: Salvia bowleyana
Source: MapMan bin assignment (PLAZA 5.0)

Genes assigned to this bin (1):
- SalBow7G0939

Identifier: 3.10.3
Parent bin: Carbohydrate metabolism > gluconeogenesis
